MapMan bin: Protein biosynthesis > organelle machinery > mitochondrial ribosome > large ribosomal subunit proteome > component mtRPL7/L12
Species: Hordeum vulgare
Database: MapMan bin assignment (PLAZA 5.0)
Identifier: 17.7.1.1.8
Parent bin: Protein biosynthesis > organelle machinery > mitochondrial ribosome > large ribosomal subunit proteome

Genes assigned to this bin (4):
Horvu_MOREX_1H01G545700, Horvu_MOREX_2H01G195500, Horvu_MOREX_4H01G066800, Horvu_MOREX_6H01G217400
